# Protein translocation > chloroplast > thylakoid membrane SRP insertion system > SRP43-SRP54 transit complex > component cpSRP54

Organism: Malus domestica
Source: MapMan bin assignment (PLAZA 5.0)

Genes assigned to this bin (2):
- MD12G1027100
- MD14G1027200

Identifier: 23.1.7.3.2
Parent bin: Protein translocation > chloroplast > thylakoid membrane SRP insertion system > SRP43-SRP54 transit complex
